A KEGG organism pathway
Organism: Sutterella faecalis (Prokaryotes > Bacteria > Betaproteobacteria > Sutterella)
Projected from a reference pathway through KEGG orthologs, so not all of it need apply to this organism.

Reactions:
- Chloroacetaldehyde => Chloroacetic acid. Chloroacetaldehyde + NAD+ + H2O <=> Chloroacetic acid + NADH + H+ (R05286, EC 1.2.1.3). Catalysed by aldehyde dehydrogenase (NAD+): FG381_02705, FG381_04580.
- trans-3-Chloroallyl aldehyde => trans-3-Chloroacrylic acid. trans-3-Chloroallyl aldehyde + H2O <=> trans-3-Chloroacrylic acid + 2 H+ (R05237, EC 1.2.1.3). Catalysed by aldehyde dehydrogenase (NAD+): FG381_02705, FG381_04580.
- cis-3-Chloroallyl aldehyde => cis-3-Chloroacrylic acid. cis-3-Chloroallyl aldehyde + H2O <=> cis-3-Chloroacrylic acid + 2 H+ (R05238, EC 1.2.1.3). Catalysed by aldehyde dehydrogenase (NAD+): FG381_02705, FG381_04580.

This pathway is Chloroalkane and chloroalkene degradation - Sutterella faecalis.
KEGG pathway sutk00625
Class: Metabolism > Xenobiotics biodegradation and metabolism
